Cobalamin transport and metabolism - Ursus maritimus (polar bear)
KEGG pathway umr04980
Organism: Ursus maritimus (polar bear) (Eukaryotes > Animals > Mammals > Carnivora)
Genes are placed on KEGG's reference pathway by orthology. The organism may not use every step.
Class: Organismal Systems > Digestive system

Interactions and regulation (reference wiring, genes placed by orthology):
* Key: -> activation, -| inhibition, => induced expression, =| repressed expression, --- binding, -+- dissociation, ..> indirect effect, -/- lost interaction, ... state change.
* TCN1/103661308 [TCN1] --- Cyanocobalamin/Methylcobalamin/Cobamide coenzyme
* ZNF143/ZNF76 --- HCFC1
* ZNF143/ZNF76 is linked to THAP11 (relation type not given)
* HCFC1 => MMACHC
* MMAB -> Cob(II)alamin (binding/association)
* Cobamide coenzyme -> MMUT
* Cobamide coenzyme --- MMAA
* MMAA --- MMUT
* CBLIF --- Cyanocobalamin/Methylcobalamin/Cobamide coenzyme
* TCN2 --- Cyanocobalamin/Methylcobalamin/Cobamide coenzyme
* TCN2 --- CD320
* CD320 --- TCN2
* TCN2 -+- Cyanocobalamin/Methylcobalamin/Cobamide coenzyme
* Hydroxocobalamin/Cyanocobalamin/Methylcobalamin -> MMACHC (binding/association)
* Cob(II)alamin --- MMADHC
* Cob(II)alamin -> MMADHC (binding/association)
* MMADHC ... Cob(II)alamin
* [Methionine synthase]-cob(II)alamin -> MTRR (binding/association)

Genes:
* MTR (103662006): methionine synthase isoform X1 [K00548; EC 2.1.1.13]
* MTRR (103662251): methionine synthase reductase [K00597; EC 1.16.1.8]
* MMAB (103678295): corrinoid adenosyltransferase [K00798; EC 2.5.1.17]
* MMUT (103664022): methylmalonyl-CoA mutase, mitochondrial [K01847; EC 5.4.99.2]
* ABCD4 (103674174): lysosomal cobalamin transporter ABCD4 isoform X1 [K05678; EC 7.6.2.8]
* CD320 (103681727): CD320 antigen [K06734]
* MMAA (103657994): GTPase [K07588; EC 3.6.5.-]
* PRDX1 (103670775): peroxiredoxin-1 [K13279; EC 1.11.1.24]
* CBLIF (103666164): gastric intrinsic factor [K14615]
* LMBRD1 (103657465): lysosomal cobalamin transport escort protein LMBD1 [K14617]
* MMACHC (103670776): cyanocobalamin reductase / alkylcobalamin dealkylase isoform X1 [K14618; EC 1.16.1.6, 2.5.1.151]
* TCN2 (103681097): transcobalamin-2 [K14619]
* HCFC1 (103679691): host cell factor 1 [K14966]
* ZNF143 (103656403): zinc finger protein 143/76 [K20828]
* ZNF76 (103665464): zinc finger protein 143/76 [K20828]
* THAP11 (103673721): THAP domain-containing protein 11 [K23211]
* 103661308: transcobalamin-1 [K25741]
* TCN1 (103666169): transcobalamin-1 [K25741]
* MMADHC (103659459): cobalamin trafficking protein CblD [K26006]
